Organism: Mycolicibacterium parafortuitum. Proteins placed by automatic annotation (unreviewed entries).

Sub-pathway: 5-aminolevulinate from L-glutamyl-tRNA(Glu)
Step 1 of 2: glutamyl-tRNA reductase (EC 1.2.1.70). Genes: hemA (MPP7335_01684, A0A375YFP8)
  (S)-4-amino-5-oxopentanoate + tRNA(Glu) + NADP(+) = L-glutamyl-tRNA(Glu) + NADPH + H(+) [RHEA:12344]
Step 2 of 2: glutamate-1-semialdehyde 2,1-aminomutase (EC 5.4.3.8). Genes: hemL (MPP7335_01699, A0A375YFS3)
  (S)-4-amino-5-oxopentanoate = 5-aminolevulinate [RHEA:14265]

Sub-pathway: coproporphyrinogen-III from 5-aminolevulinate
Step 1 of 4: porphobilinogen synthase (EC 4.2.1.24). Genes: MPP7335_01687 (A0A375YFW0)
  2 5-aminolevulinate = porphobilinogen + 2 H2O + H(+) [RHEA:24064]
Step 4 of 4: uroporphyrinogen decarboxylase (EC 4.1.1.37). Genes: hemE (MPP7335_03331, A0A375YKM3)
  uroporphyrinogen III + 4 H(+) = coproporphyrinogen III + 4 CO2 [RHEA:19865]

Pathway: protoporphyrin-IX biosynthesis (porphyrin-containing compound metabolism) in Mycolicibacterium parafortuitum.
